# Meiosis - yeast - Brettanomyces bruxellensis
KEGG pathway bbrx04113
Organism: Brettanomyces bruxellensis (Eukaryotes > Fungi > Ascomycetes > Pichiomycetes)
The steps and any description are KEGG's general ones. This genome's genes are matched to them by orthology.
Class: Cellular Processes > Cell growth and death

[Interactions and regulation (reference wiring, genes placed by orthology)]
  D-Glucose is linked to the complex of BRETT_001298 [GPR1] + GPA2 (relation type not given).
  The complex of BRETT_001298 [GPR1] + GPA2 activates BRETT_004826 [adenylate cyclase].
  BRETT_000841 [KRAS] activates BRETT_004826 [adenylate cyclase].
  The complex of BRETT_001896 [DDC1] + BRETT_002495 [MEC3] binds BRETT_001239 [HRAD17].
  The complex of BRETT_001896 [DDC1] + BRETT_002495 [MEC3] activates BRETT_000339 [MEC1].
  BRETT_000339 [MEC1] activates BRETT_002441 [RAD9], BRETT_004182 [CHEK1] and BRETT_003106 [RAD53] by phosphorylation.
  BRETT_003106 [RAD53] activates BRETT_002751 [CDC5] by phosphorylation.
  BRETT_002751 [CDC5] indirectly activates BRETT_004128 [CDC14].
  BRETT_004128 [CDC14] indirectly activates CDC28.
  CDC28 inhibits BRETT_000913 [AMA1] by phosphorylation.
  BRETT_002441 [RAD9] activates BRETT_003106 [RAD53].
  BRETT_002441 [RAD9] indirectly activates BRETT_004182 [CHEK1].
  BRETT_001239 [HRAD17] activates BRETT_000339 [MEC1].
  The complex of BRETT_002207 [MAD2] + BRETT_005275 [MAD1] inhibits the complex of BRETT_003252 [APC1] group (BRETT_003252 [APC1], BRETT_003253 [APC1], BRETT_004517 [APC2], BRETT_004362 [APC3], BRETT_000800 [APC4], BRETT_000787 [APC5], BRETT_000251 [APC6], BRETT_002282 [APC8], BRETT_005101 [APC10], BRETT_003390 [APC11]) + BRETT_003898 [CDC20].
  The complex of CDC28 + BRETT_003580 [CLN3] activates the complex of BRETT_000399 [SWI6] + BRETT_001134 [SWI4] by phosphorylation.
  TPK2_1/TPK2_2 activates BRETT_001241 [EFG1]/BRETT_003820 [EFG1] by phosphorylation.
  BRETT_000515 [SWE1] inhibits CDC28 by phosphorylation.
  BRETT_004142 [ESP1] inhibits the complex of BRETT_000567 [SMC3] + BRETT_003147 [SMC1] + BRETT_002805 [STAG1_2] and BRETT_004128 [CDC14].
  BRETT_004142 [ESP1] inhibits the complex of BRETT_000567 [SMC3] + BRETT_003147 [SMC1] + BRETT_002805 [STAG1_2].
  TPK2_1/TPK2_2 inhibits BRETT_003669 [RIM15] by phosphorylation.
  BRETT_003669 [RIM15] activates BRETT_000827 [UME6] by phosphorylation.
  BRETT_000827 [UME6] represses expression of BRETT_000879 [IME2].
  CDC28 activates BRETT_002824 [CDC6] by phosphorylation.
  BRETT_002824 [CDC6] binds BRETT_004314 [ORC1] group (BRETT_004314 [ORC1], BRETT_004130 [ORC2], BRETT_001272 [ORC3], BRETT_001510 [ORC4], BRETT_003608 [ORC5], BRETT_004485 [ORC6]).
  BRETT_004314 [ORC1] group binds MCM5 group (MCM5, MCM2, BRETT_001587 [MCM7], BRETT_003778 [MCM4], BRETT_000300 [MCM3], BRETT_000757 [MCM6]).
  BRETT_004790 [CDC45] binds MCM5 group.
  The complex of BRETT_004761 [CDC7] + BRETT_004432 [DBF4] activates MCM5 group by phosphorylation.

[Genes]
  BRETT_003354: uncharacterized protein [K07203; EC 2.7.11.1]
  BRETT_003580: uncharacterized protein [K06646]
  CDC28 (BRETT_002856): Cyclin-dependent kinase catalytic subunit [K04563; EC 2.7.11.22]
  BRETT_001134: uncharacterized protein [K06649]
  BRETT_000399: uncharacterized protein [K06648]
  BRETT_000127: uncharacterized protein [K08139]
  BRETT_000893: uncharacterized protein [K08139]
  BRETT_004672: uncharacterized protein [K08139]
  HXT3_1 (BRETT_004677): Low-affinity glucose transporter hxt3 [K08139]
  HXT3_2 (BRETT_004678): Low-affinity glucose transporter hxt3 [K08139]
  HXT6 (BRETT_004679): hexose transporter [K08139]
  BRETT_004765: uncharacterized protein [K08139]
  SNF1 (BRETT_000054): Protein kinase [K12761; EC 2.7.11.1]
  BRETT_001298: uncharacterized protein [K12762]
  GPA2 (BRETT_002852): Guanine nucleotide-binding protein alpha-2 subunit [K04630]
  BRETT_000841: uncharacterized protein [K07827]
  BRETT_004826: uncharacterized protein [K01768; EC 4.6.1.1]
  TPK2_1 (BRETT_000744): cAMP-dependent protein kinase catalytic subunit [K04345; EC 2.7.11.11]
  TPK2_2 (BRETT_003464): cAMP-dependent protein kinase catalytic subunit [K04345; EC 2.7.11.11]
  BRETT_001241: uncharacterized protein [K12763]
  BRETT_003820: uncharacterized protein [K12763]
  BRETT_000879: uncharacterized protein [K12765; EC 2.7.11.1]
  BRETT_002824: uncharacterized protein [K02213]
  BRETT_004314: uncharacterized protein [K02603]
  BRETT_004130: uncharacterized protein [K02604]
  BRETT_001272: uncharacterized protein [K02605]
  BRETT_001510: uncharacterized protein [K02606]
  BRETT_003608: uncharacterized protein [K02607]
  BRETT_004485: uncharacterized protein [K02608]
  MCM2 (BRETT_001153): MCM DNA helicase complex subunit [K02540; EC 5.6.2.3]
  BRETT_000300: uncharacterized protein [K02541; EC 5.6.2.3]
  BRETT_003778: uncharacterized protein [K02212; EC 5.6.2.3]
  MCM5 (BRETT_003304): minichromosome maintenance protein 5 [K02209; EC 5.6.2.3]
  BRETT_000757: uncharacterized protein [K02542; EC 5.6.2.3]
  BRETT_001587: uncharacterized protein [K02210; EC 5.6.2.3]
  BRETT_004790: uncharacterized protein [K06628]
  BRETT_004761: uncharacterized protein [K02214; EC 2.7.11.1]
  BRETT_004432: uncharacterized protein [K02309]
  BRETT_003669: uncharacterized protein [K12767; EC 2.7.11.36]
  BRETT_000827: uncharacterized protein [K09243]
  BRETT_003715: uncharacterized protein [K10878]
  BRETT_004487: uncharacterized protein [K12771; EC 2.7.11.1]
  BRETT_002684: uncharacterized protein [K12772]
  BRETT_002685: uncharacterized protein [K12773]
  CLB4_1 (BRETT_002027): B-type cyclin [K06659]
  CLB4_2 (BRETT_003216): B-type cyclin [K06659]
  BRETT_002751: uncharacterized protein [K06660; EC 2.7.11.21]
  BRETT_001831: uncharacterized protein [K12575]
  BRETT_004128: uncharacterized protein [K06639; EC 3.1.3.16, 3.1.3.48]
  BRETT_000347: uncharacterized protein [K06269; EC 3.1.3.16]
  BRETT_000703: uncharacterized protein [K06269; EC 3.1.3.16]
  PPH3 (BRETT_002500): phosphoprotein phosphatase PP4 catalytic subunit [K06269; EC 3.1.3.16]
  BRETT_000515: uncharacterized protein [K03114; EC 2.7.11.1]
  BRETT_002495: uncharacterized protein [K02544]
  BRETT_001896: uncharacterized protein [K06663]
  BRETT_001239: uncharacterized protein [K06662]
  BRETT_000339: uncharacterized protein [K02543]
  BRETT_002441: uncharacterized protein [K06661]
  BRETT_003106: uncharacterized protein [K02831; EC 2.7.11.-]
  BRETT_004182: uncharacterized protein [K02216; EC 2.7.11.1]
  BRETT_004142: uncharacterized protein [K02365; EC 3.4.22.49]
  BRETT_003147: uncharacterized protein [K06636]
  BRETT_000567: uncharacterized protein [K06669]
  BRETT_002805: uncharacterized protein [K06671]
  BRETT_002207: uncharacterized protein [K02537]
  BRETT_005275: uncharacterized protein [K06679]
  BRETT_003252: uncharacterized protein [K03348]
  BRETT_003253: uncharacterized protein [K03348]
  BRETT_004517: uncharacterized protein [K03349]
  BRETT_004362: uncharacterized protein [K03350]
  BRETT_000800: uncharacterized protein [K03351]
  BRETT_000787: uncharacterized protein [K03352]
  BRETT_000251: uncharacterized protein [K03353]
  BRETT_002282: uncharacterized protein [K03355]
  BRETT_005101: uncharacterized protein [K03357]
  BRETT_003390: uncharacterized protein [K03358]
  BRETT_003898: uncharacterized protein [K03363]
  BRETT_000155: uncharacterized protein [K02178; EC 2.7.11.1]
  RTS1 (BRETT_000713): serine/threonine-protein phosphatase 2A 56 kDa regulatory subunit delta isoform [K11584]
  PPH21 (BRETT_000901): protein phosphatase type 2A [K04382; EC 3.1.3.16]
  BRETT_000621: uncharacterized protein [K03456]
  BRETT_000913: uncharacterized protein [K12782]
  BRETT_004808: uncharacterized protein [K06683; EC 2.7.11.1]
